Tp1g06960 targets
Thellungiella parvula, PlantRegMap

Method: promoter scan with the factor's binding motif, no further support

Genes with the motif in their promoter (79):
Tp1g00970 Tp1g04470 Tp1g11130 Tp1g16300 Tp1g19580 Tp1g20990 Tp1g26350 Tp1g27320 Tp1g27470 Tp1g32930 Tp1g34360 Tp2g01030 Tp2g06030 Tp2g06650 Tp2g15870 Tp2g19240 Tp2g20810 Tp2g22170 Tp2g26250 Tp2g27800 Tp2g29340 Tp2g29380 Tp3g01070 Tp3g02120 Tp3g03170
Tp3g10360 Tp3g11340 Tp3g13060 Tp3g14950 Tp3g18800 Tp3g18810 Tp3g21150 Tp3g22860 Tp3g29760 Tp3g32220 Tp4g03060 Tp4g07000 Tp4g21140 Tp4g29660 Tp5g00210 Tp5g00270 Tp5g03930 Tp5g05790 Tp5g09920 Tp5g11410 Tp5g26870 Tp5g27240 Tp5g29300 Tp5g30160 Tp5g30690
Tp5g32660 Tp5g35360 Tp6g02420 Tp6g05700 Tp6g05870 Tp6g06740 Tp6g06950 Tp6g13280 Tp6g16170 Tp6g16480 Tp6g17050 Tp6g23170 Tp6g25480 Tp6g25960 Tp6g32030 Tp6g32040 Tp6g32270 Tp6g35690 Tp6g36730 Tp6g37600 Tp7g01920 Tp7g15810 Tp7g20130 Tp7g20980 Tp7g27270
Tp7g27280 Tp7g28370 Tp7g31900 Tp7g33510
